Organism: Rattus norvegicus (translated from human by orthology)
Evidence: text mining, prediction, high-throughput screens or automatic expansion of pathway diagrams; not curated as such by hand

Text-mined or predicted regulation:
Foxa1 regulates transcription of [this gene product] [PAZAR, DoRothEA confidence D; PMID 21572391]
Transcription factors without a cited paper, each regulates transcription of [this gene product]: A0A8I5ZMQ8, E2f4, Egr1, Ets1, Gata3, Tfap2c [PAZAR, DoRothEA confidence D]

Target: A0A0A0MY43
Identifier: A0A0A0MY43